DTMP biosynthesis via salvage pathway in Aliiruegeria haliotis

Class: Pyrimidine metabolism. Proteins placed by automatic annotation (unreviewed entries).

Sub-pathway: dTMP from thymine
Step 1 of 2: thymidine phosphorylase (EC 2.4.2.4); pyrimidine-nucleoside phosphorylase (EC 2.4.2.2). Genes: deoA (CLV78_11064, A0A2T0RJ80)
  thymidine + phosphate = 2-deoxy-alpha-D-ribose 1-phosphate + thymine [RHEA:16037]
